Riboflavin/FAD biosynthesis in Marinithermus hydrothermalis DSM 14884

Genome GCF_000195335.1 (Deinococcota); 7 of 12 orthologous groups present.

- ribA, GTP cyclohydrolase II (COG0807; EC 3.5.4.25): MARKY_RS08245 (WP_013704421.1, 398 aa)
  GTP + 4 H2O = 2,5-diamino-6-hydroxy-4-(5-phosphoribosylamino)-pyrimidine + formate + 2 phosphate + 3 H(+)
- RibD1, Diaminohydroxyphosphoribosylaminopyrimidine deaminase (COG0117; EC 3.5.4.26): MARKY_RS08255 (WP_013704423.1, 390 aa)
  2,5-diamino-6-hydroxy-4-(5-phosphoribosylamino)-pyrimidine + H2O + H(+) = 5-amino-6-(5-phospho-D-ribosylamino)uracil + NH4(+)
- RibD2, 5-amino-6-(5-phosphoribosylamino)uracil reductase (COG1985; EC 1.1.1.193): MARKY_RS08255 (WP_013704423.1, 390 aa)
  5-amino-6-(5-phospho-D-ribitylamino)uracil + NADP(+) = 5-amino-6-(5-phospho-D-ribosylamino)uracil + NADPH + H(+)
- RibB, 3,4-dihydroxy-2-butanone 4-phosphate synthase (COG0108; EC 4.1.99.12): MARKY_RS08245 (WP_013704421.1, 398 aa)
  D-ribulose 5-phosphate = (2S)-2-hydroxy-3-oxobutyl phosphate + formate + H(+)
- RibE, 6,7-dimethyl-8-ribityllumazine synthase (COG0054; EC 2.5.1.78): MARKY_RS08240 (WP_013704420.1, 154 aa)
  (2S)-2-hydroxy-3-oxobutyl phosphate + 5-amino-6-(D-ribitylamino)uracil = 6,7-dimethyl-8-(1-D-ribityl)lumazine + phosphate + 2 H2O + H(+)
- RibC, Riboflavin synthase (COG0307; EC 2.5.1.9): MARKY_RS08250 (WP_013704422.1, 202 aa)
  2 6,7-dimethyl-8-(1-D-ribityl)lumazine + H(+) = 5-amino-6-(D-ribitylamino)uracil + riboflavin
- RibF1, FAD synthase (COG0196; EC 2.7.7.2): MARKY_RS05500 (WP_041658295.1, 294 aa)
  FMN + ATP + H(+) = FAD + diphosphate
Not found in this genome: gch3 (COG2429), ArfB (COG1402), RibCA (COG1731), RifK (COG1339), RibL (COG0615)
